L-proline degradation into L-glutamate in Araneus ventricosus

Class: Amino-acid degradation. Proteins placed by automatic annotation (unreviewed entries).

Sub-pathway: L-glutamate from L-proline
Step 2 of 2: L-glutamate gamma-semialdehyde dehydrogenase (EC 1.2.1.88). Genes: aldh4a1_0 (AVEN_161650_1, A0A4Y2S063)
  L-glutamate 5-semialdehyde + NAD(+) + H2O = L-glutamate + NADH + 2 H(+) [RHEA:30235]
